PpGpp biosynthesis in Microbacterium aurantiacum

Class: Purine metabolism. Proteins placed by automatic annotation (unreviewed entries).

Sub-pathway: ppGpp from GTP
Step 1 of 2: GTP diphosphokinase (EC 2.7.6.5). Genes: XI38_06085 (A0A0M8MH69)
  GTP + ATP = guanosine 3'-diphosphate 5'-triphosphate + AMP [RHEA:22088]
